AGORA2 Schlesneria paludicola DSM 18645: Nucleotide interconversion
Organism: Schlesneria paludicola DSM 18645
54 reactions and 36 genes.

reaction | equation | compartment | EC | gene rule | PMID
ADK1: Adenylate Kinase | AMP + ATP ⇌ 2 ADP | cytosol | 2.7.4.3 | 1123242.3.4393_17.peg or 1123242.3.7383_17.peg | -
ADK3: Adentylate Kinase (GTP) | AMP + GTP ⇌ ADP + GDP | cytosol | 2.7.4.10, 2.7.4.4 | 1123242.3.4393_17.peg or 1123242.3.7383_17.peg | -
ADNCYC: Adenylate Cyclase | ATP → 3,5-cyclic AMP(1-) + Diphosphate | cytosol | 4.6.1.1 | (g.24393.CDS.3955 or g.24393.CDS.7998) or (g.24393.CDS.3955 or g.24393.CDS.7998) | -
ADNK1: Adenosine Kinase | Adenosine + ATP → ADP + AMP + H+ | cytosol | 2.7.1.20, 2.7.1.74 | g.24393.CDS.3816 | -
ADPRDP: ADPribose Diphosphatase | ADPribose + H2O → AMP + 2 H+ + alpha-D-Ribose 5-phosphate | cytosol | 3.6.1.13 | g.24393.CDS.649 | -
ADSELK: Adenylyl-Selenate Kinase | Adenylylselenate + ATP → 3-Phosphoadenylylselenate + ADP + H+ | cytosol | 2.7.1.25 | 1123242.3.peg.1655 | -
ADSS: Adenylosuccinate Synthase | L-aspartate + GTP + IMP → N6-(1,2-Dicarboxyethyl)-AMP + GDP + 2 H+ + phosphate | cytosol | 6.3.4.4 | 1123242.3.8353.peg | -
BPNT: 3, 5-Bisphosphate Nucleotidase | H2O + adenosine 3,5-bismonophosphate(4-) → AMP + phosphate | cytosol | 3.1.3.7, 3.1.3.97 | - | -
CYTK1: Cytidylate Kinase (CMP) | ATP + CMP ⇌ ADP + CDP | cytosol | 2.7.4.14, 2.7.4.25 | g.24393.CDS.6400 or g.24393.CDS.2065 | -
ADK5: adenylate kinase (CTP) | AMP + CTP ⇌ ADP + CDP | cytosol | - | 1123242.3.4393_17.peg or 1123242.3.7383_17.peg | -
NDPK3: Nucleoside-Diphosphate Kinase (ATP:CDP) | ATP + CDP ⇌ ADP + CTP | cytosol | 2.7.4.6 | g.24393.CDS.1304 | -
DCTPD2: dCTP deaminase | CTP + H2O + H+ → Ammonium + UTP | cytosol | 3.5.4.13 | g.24393.CDS.4748 | -
CTPS1: CTP Synthase (NH3) | ATP + Ammonium + UTP → ADP + CTP + 2 H+ + phosphate | cytosol | 6.3.4.2 | g.24393.CDS.8273 or g.24393.CDS.8491 | -
NDPK2: Nucleoside-Diphosphate Kinase (ATP:UDP) | ATP + UDP ⇌ ADP + UTP | cytosol | 2.7.4.6 | 1123242.3.1788_16.peg | -
UTPATPT: Uridine triphosphate:AMP phosphotransferase | AMP + UTP ⇌ ADP + UDP | cytosol | 2.7.4.10 | 1123242.3.4393_17.peg or 1123242.3.7383_17.peg | -
RNDR3: Ribonucleoside-Diphosphate Reductase (CDP) | CDP + Reduced thioredoxin → dCDP + H2O + Oxidized thioredoxin | cytosol | 1.17.4.1 | g.24393.CDS.5578 or g.24393.CDS.5048 | -
ADK8: adenylate kinase (dCTP) | AMP + dCTP ⇌ ADP + dCDP | cytosol | - | 1123242.3.4393_17.peg or 1123242.3.7383_17.peg | -
CYTK2: Cytidylate Kinase (dCMP) | ATP + dCMP ⇌ ADP + dCDP | cytosol | 2.7.4.13, 2.7.4.14, 2.7.4.25 | g.24393.CDS.2065 or g.24393.CDS.6400 | -
NDPK7: Nucleoside-Diphosphate Kinase (ATP:dCDP) | ATP + dCDP ⇌ ADP + dCTP | cytosol | 2.7.4.6 | g.24393.CDS.1304 | -
DCTPD: dCTP deaminase | dCTP + H2O + H+ → dUTP + Ammonium | cytosol | 3.5.4.13 | g.24393.CDS.4748 | -
ADK11: adenylate kinase (dUTP) | AMP + dUTP ⇌ ADP + dUDP | cytosol | - | 1123242.3.4393_17.peg or 1123242.3.7383_17.peg | -
NDPK6: Nucleoside-Diphosphate Kinase (ATP:dUDP) | ATP + dUDP ⇌ ADP + dUTP | cytosol | 2.7.4.6 | g.24393.CDS.1304 | -
URIDK3: ATP:dUMP Phosphotransferase | ATP + dUMP ⇌ ADP + dUDP | cytosol | 3.2.1.18 | g.24393.CDS.4148 or g.24393.CDS.3946 | -
DGK1: Deoxyguanylate Kinase (dGMP:ATP) | ATP + dGMP ⇌ ADP + dGDP | cytosol | 2.7.4.12, 2.7.4.13, 2.7.4.8 | g.24393.CDS.3946 or g.24393.CDS.3946 | -
ADK9: adenylate kinase (dGTP) | AMP + dGTP ⇌ ADP + dGDP | cytosol | - | 1123242.3.4393_17.peg or 1123242.3.7383_17.peg | -
NDPK5: Nucleoside-Diphosphate Kinase (ATP:dGDP) | ATP + dGDP ⇌ ADP + dGTP | cytosol | 2.7.4.6 | g.24393.CDS.1304 | -
NTPTP1: Nucleoside triphosphate tripolyhydrolase | dGTP + H2O → Deoxyguanosine + triphosphate(5-) | cytosol | 3.1.5.1 | g.24393.CDS.4626 or g.24393.CDS.3369 | -
ADK2: adenylate kinase (Inorganic triphosphate) | AMP + triphosphate(5-) ⇌ ADP + Diphosphate | cytosol | 2.7.4.3 | g.24393.CDS.7379 or g.24393.CDS.4270 | -
DTMPK: DTMP Kinase | ATP + dTMP → ADP + dTDP | cytosol | 2.7.4.12, 2.7.4.13, 2.7.4.9 | g.24393.CDS.6568 or g.24393.CDS.924 | -
ADK10: adenylate kinase (dTTP) | AMP + dTTP ⇌ ADP + dTDP | cytosol | - | 1123242.3.4393_17.peg or 1123242.3.7383_17.peg | -
NDPK4: Nucleoside-Diphosphate Kinase (ATP:dTDP) | ATP + dTDP ⇌ ADP + dTTP | cytosol | 2.7.4.6 | g.24393.CDS.1304 | -
DURIPP: Deoxyuridine Phosphorylase | Deoxyuridine + phosphate ⇌ 2-Deoxy-D-ribose 1-phosphate + uracil | cytosol | 2.4.2.1, 2.4.2.2, 2.4.2.3, 2.4.2.4 | g.24393.CDS.2391 | -
GNNUC: Guanosine ribohydrolase | Guanosine + H2O → Guanine + D-ribose | cytosol | 3.2.2.1 | g.24393.CDS.3518 or g.24393.CDS.1012 | -
IMPD: IMP Dehydrogenase | H2O + IMP + NAD+ → H+ + NADH + Xanthosine 5-phosphate | cytosol | 1.1.1.205 | 1123242.3.6055_19.peg or 1123242.3.6220_19.peg | -
GMPS2: GMP Synthase | ATP + L-glutamine + H2O + Xanthosine 5-phosphate → AMP + L-glutamate + GMP + 2 H+ + Diphosphate | cytosol | 6.3.5.2 | 1123242.3.3867_17.peg | -
GK1: Guanylate Kinase (GMP:ATP) | ATP + GMP ⇌ ADP + GDP | cytosol | 2.7.4.8 | g.24393.CDS.3946 or g.24393.CDS.3946 | -
GK2: guanylate kinase (GMPdATP) | dATP + GMP ⇌ dADP + GDP | cytosol | 2.7.4.8 | g.24393.CDS.3946 | -
ADK7: adenylate kinase (dATP) | AMP + dATP ⇌ ADP + dADP | cytosol | - | 1123242.3.4393_17.peg or 1123242.3.7383_17.peg | -
NDPK8: Nucleoside-Diphosphate Kinase (ATP:dADP) | ATP + dADP ⇌ ADP + dATP | cytosol | 2.7.4.6 | g.24393.CDS.1304 | -
r0345: ATP:AMP Phosphotransferase Ec:2.7.4.11 | ATP + dAMP(2-) ⇌ ADP + dADP | cytosol | 2.7.4.11 | g.24393.CDS.4270 or g.24393.CDS.7379 | -
INSH: Inosine hydrolase | H2O + Inosine → Hypoxanthine + D-ribose | cytosol | 3.2.2.8 | g.24393.CDS.1012 or g.24393.CDS.3518 | -
NDPK1: Nucleoside-Diphosphate Kinase (ATP:GDP) | ATP + GDP ⇌ ADP + GTP | cytosol | 2.7.4.6 | g.24393.CDS.1304 | -
PUNP1: Purine-Nucleoside Phosphorylase (Adenosine) | Adenosine + phosphate ⇌ Adenine + alpha-D-Ribose 1-phosphate | cytosol | 2.4.2.1 | g.24393.CDS.2391 | -
PUNP7: Purine-Nucleoside Phosphorylase (Xanthosine) | phosphate + xanthosine ⇌ alpha-D-Ribose 1-phosphate + Xanthine | cytosol | 2.4.2.-, 2.4.2.1 | g.24393.CDS.2391 | -
RNDR1: Ribonucleoside-Diphosphate Reductase (ADP) | ADP + Reduced thioredoxin → dADP + H2O + Oxidized thioredoxin | cytosol | 1.17.4.1 | g.24393.CDS.5578 or g.24393.CDS.5048 | -
RNDR2: Ribonucleoside-Diphosphate Reductase (GDP) | GDP + Reduced thioredoxin → dGDP + H2O + Oxidized thioredoxin | cytosol | 1.17.4.1 | g.24393.CDS.5578 or g.24393.CDS.5048 | -
RNDR4: Ribonucleoside-Diphosphate Reductase (UDP) | Reduced thioredoxin + UDP → dUDP + H2O + Oxidized thioredoxin | cytosol | 1.17.4.1 | g.24393.CDS.5578 or g.24393.CDS.5048 | -
SADT: Sulfate Adenylyltransferase | ATP + H+ + sulfate → 5-adenylyl sulfate(2-) + Diphosphate | cytosol | 2.7.7.4 | 1123242.3.2921_9.peg or 1123242.3.2922_10.peg | -
ADSK: Adenylyl-Sulfate Kinase | 5-adenylyl sulfate(2-) + ATP → ADP + H+ + Phosphoadenosine phosphosulfate | cytosol | 2.7.1.25 | 1123242.3.1655.peg | -
UMPK: UMP Kinase | ATP + UMP ⇌ ADP + UDP | cytosol | 2.7.4.14, 2.7.4.22, 2.7.4.4 | 1123242.3.peg.4433 | -
r1384: Guanosine Aminohydrolase | Guanosine + H2O + H+ ⇌ Ammonium + xanthosine | cytosol | 3.5.4.15 | g.24393.CDS.387 | -
XTSNH: Xanthosine hydrolase | H2O + xanthosine → D-ribose + Xanthine | cytosol | 3.2.2.8 | g.24393.CDS.3518 or g.24393.CDS.1012 | -
CYTDK3: ITPcytidine 5-phosphotransferase | Cytidine + ITP(3-) → CMP + H+ + IDP(3-) | cytosol | 2.7.4.14 | g.24393.CDS.6400 or g.24393.CDS.2065 | -
NDPK9: Nucleoside-Diphosphate Kinase (ATP:IDP) | ATP + IDP(3-) ⇌ ADP + ITP(3-) | cytosol | 2.7.4.6 | g.24393.CDS.1304 | -

Genes: 1123242.3.4393_17.peg, 1123242.3.7383_17.peg, g.24393.CDS.7379, g.24393.CDS.4270, g.24393.CDS.3955, g.24393.CDS.7998, g.24393.CDS.3816, g.24393.CDS.649, 1123242.3.peg.1655, 1123242.3.1655.peg, 1123242.3.8353.peg, g.24393.CDS.8273, g.24393.CDS.8491, g.24393.CDS.6400, g.24393.CDS.2065, g.24393.CDS.4748, g.24393.CDS.3946, g.24393.CDS.6568, g.24393.CDS.924, g.24393.CDS.2391, 1123242.3.3867_17.peg, g.24393.CDS.3518, g.24393.CDS.1012, 1123242.3.6055_19.peg, 1123242.3.6220_19.peg, g.24393.CDS.1304, 1123242.3.1788_16.peg, g.24393.CDS.4626, g.24393.CDS.3369, g.24393.CDS.5578, g.24393.CDS.5048, 1123242.3.2921_9.peg, 1123242.3.2922_10.peg, 1123242.3.peg.4433, g.24393.CDS.4148, g.24393.CDS.387